Entner-Doudoroff pathway in Noviherbaspirillum UKPF54

Genome GCF_007874125.1 (Betaproteobacteria); 1 of 1 orthologous groups present.

- Eda, 2-keto-3-deoxy-6-phosphogluconate aldolase (COG0800; EC 4.1.2.14): FAY22_RS04565 (WP_146329117.1, 206 aa)
